# RNA processing > RNA modification > acetylation > tRNA/rRNA cytidine acetyltransferase

Organism: Schrenkiella parvula
Source: MapMan bin assignment (PLAZA 5.0)

Genes assigned to this bin (2):
- Sp1g09120
- Sp5g04780

Identifier: 16.5.9.1
Parent bin: RNA processing > RNA modification > acetylation
